Melanoma
Sus scrofa pathway, WikiPathways WP4685
This pathway was inferred from Homo sapiens pathway WP4685.gpml (WP4685_r142148) with a 92.0% conversion rate.
Classified as: cancer pathway; disease pathway; melanocyte; melanoma

Melanoma, or malignant melanoma, is a highly aggressive cancer that develops in melanocytes. Many genes have been found to be mutated or amplified in melanoma, with the most commonly mutated genes being BRAF, CDKN2A, NRAS and TP53. MAPK and PI3K/Akt signaling are central to melanoma. 

This pathway is a summary of information from figures 1 and 2 from Kunz and Vera and supplemented with information from KEGG. 

CDKN2A is frequently mutated in melanoma and germline mutations are associated with an increased susceptibility of developing skin cancer. The CDKN2A encodes two proteins, p16 (INK4A) and p14ARF, with different functions. p16 binds to CDK4, which prevents phosphorylation of Rb, thereby controlling the G1 to S transition. Without functioning p16, G1 to S transition can proceed. p14ARF is central to cell cycle regulation, inhibiting MDM2, which normally degrades p53, so loss of p14ARF has a similar effect to loss of p53. 

Protein phosphorylation sites were added based on information from PhosphoSitePlus (R), www.phosphosite.org.

How the pathway is wired:
- KIT {+} -> (PIK3CA, PIK3R1, PIK3R2, PIK3CB, PIK3CD, PIK3R3)
- KIT {+} -> (KRAS, NRAS, HRAS) (dashed line)
- (PIK3CA, PIK3R1, PIK3R2, PIK3CB, PIK3CD, PIK3R3) -> PIP3 [melanocyte]
- PIP3 [melanocyte] -> (AKT1, AKT3, AKT2)
- (AKT1, AKT3, AKT2) -| BAD {P at Ser75} [melanocyte]
- (AKT1, AKT3, AKT2) -> Cell survival [melanocyte] (dashed line)
- (AKT1, AKT3, AKT2) -> MDM2 [nucleus]
- BAD {P at Ser75} [melanocyte] -> Cell survival [nucleus] (dashed line)
- MDM2 [nucleus] -| TP53 [nucleus]
- TP53 [nucleus] drives transcription or translation of CDKN1A [nucleus]
- CDKN1A [nucleus] -| CDK6:CDK4:CCND1 {P at Thr286} complex
- (KRAS, NRAS, HRAS) -> (PIK3CA, PIK3R1, PIK3R2, PIK3CB, PIK3CD, PIK3R3)
- (KRAS, NRAS, HRAS) -> (ARAF, BRAF, RAF1 {P at Thr491})
- (ARAF, BRAF, RAF1 {P at Thr491}) -> (MAP2K1 {P at Ser222, P at Ser218}, MAP2K2 {P at Ser226, P at Ser222})
- (MAP2K1 {P at Ser222, P at Ser218}, MAP2K2 {P at Ser226, P at Ser222}) -> (MAPK1 {P at Tyr187, P at Thr185}, MAPK3 {P at Thr202, P at Tyr204})
- (MAPK1 {P at Tyr187, P at Thr185}, MAPK3 {P at Thr202, P at Tyr204}) -> (CTTN {P at Ser405, P at Ser418}, EXOC7 {P at Ser250}) (promoted by BRAF [melanocyte]; PMID 40872623)
- (MAPK1 {P at Tyr187, P at Thr185}, MAPK3 {P at Thr202, P at Tyr204}) -> (CDK4, CCND1) (dashed line)
- (CTTN {P at Ser405, P at Ser418}, EXOC7 {P at Ser250}) -> MMP secretion from tumor cells and actin filament assembly [melanocyte]
- (CDK4, CCND1) -> Proliferation, differentiation [nucleus] (dashed line)
- GRM3 [melanocyte] -> (MAP2K1 {P at Ser222, P at Ser218}, MAP2K2 {P at Ser226, P at Ser222}) (dashed line)
- GRIN2A [melanocyte] -> (CALM1, CALM2, CALM3 (CALM1), CALML3, CALML4, CALML5, CALML6) (dashed line)
- (CALM1, CALM2, CALM3 (CALM1), CALML3, CALML4, CALML5, CALML6) -> (KRAS, NRAS, HRAS) (dashed line)
- KDR {+} [melanocyte] -> (KRAS, NRAS, HRAS) (dashed line)
- CDH1 {v} [melanocyte] -> Disruption of keratinocyte-melanocyte adhesion [melanocyte] (dashed line)
- Disruption of keratinocyte-melanocyte adhesion [melanocyte] -> Invasion [melanocyte] (dashed line)
- ITGA [melanocyte] -> RAC1 [melanocyte]
- RAC1 [melanocyte] -> VCL [melanocyte]
- RAC1 [melanocyte] -> PAK1 [melanocyte]
- PAK1 [melanocyte] -> [Regulation of actin cytoskeleton] [melanocyte]
- PAK1 [melanocyte] -> [p38 MAPK signaling] [melanocyte]
- ERBB4 [melanocyte] -> (PIK3CA, PIK3R1, PIK3R2, PIK3CB, PIK3CD, PIK3R3)
- GRB2:SOS2:SOS1:SHC2:PTPN11 complex -> (KRAS, NRAS, HRAS) (dashed line)
- STK19 (WHR1) [melanocyte] -> (KRAS, NRAS, HRAS)
- NF1 [melanocyte] -| NRAS [melanocyte]
- (Vemurafenib, Sorafenib, Regorafenib, Dabrafenib) -| BRAF [melanocyte]
- BRAF [melanocyte] -> RhoA [melanocyte] (PMID 31659259, 40872623)
- BRAF [melanocyte] -> PDE5A [melanocyte] (PMID 40872623)
- RhoA [melanocyte] -> (RHOA, RHOB, RHOC)
- RhoA [melanocyte] -> Cell reorganization migration, and tissue invasion [melanocyte]
- PDE5A [melanocyte] -> cGMP [melanocyte]
- cGMP [melanocyte] -> Cell reorganization migration, and tissue invasion [melanocyte]
- PREX2 [melanocyte] -| PTEN [melanocyte]
- PTEN [melanocyte] -| PIP3 [melanocyte]
- (trametinib, Cobimetinib, Binimetinib) -| (MAP2K1 {P at Ser222, P at Ser218}, MAP2K2 {P at Ser226, P at Ser222})
- DNA damage [nucleus] -> TP53 [nucleus] (dashed line)
- TP53 [nucleus] drives transcription or translation of (CDKN1A, BAX, DDB2, POLK, BAK1, GADD45G, GADD45A, GADD45B)
- (CDKN1A, BAX, DDB2, POLK, BAK1, GADD45G, GADD45A, GADD45B) -> Uncontrolled proliferation Increased survival Genomic instability [nucleus] (dashed line)
- MITF [nucleus] -> Survival Resistance to chemotherapy [nucleus] (dashed line)
- P14ARF (CDKN2A) [nucleus] -| MDM2 [nucleus] (PMID 9529249)
- P14ARF (CDKN2A) [nucleus] -| CDK4 [nucleus]
- (RB1, E2F1, E2F2, E2F3) -> RB1 {P at Ser249} [nucleus]
- (RB1, E2F1, E2F2, E2F3) -> (E2F1, E2F2, E2F3) (promoted by CDK6:CDK4:CCND1 {P at Thr286} complex)
- (E2F1, E2F2, E2F3) -> G1/S progression [nucleus] (dashed line)

Members (68): KRAS, NRAS, GRM3, NF1, VCL, RAC1, MDM2, CDH1, PDE5A, KDR, KIT, ERBB4, RHOA, PREX2, WHR1, MITF, PAK1, GRB2, SOS2, SOS1, HRAS, ARAF, BRAF, RAF1, MAP2K1, MAPK1, MAPK3, MAP2K2, SHC2, PIK3CA, PIK3R1, PIK3R2, PIK3CB, PIK3CD, PIK3R3, AKT1, AKT3, AKT2, BAD, PTEN, GRIN2A, CALM1, CALM2, CALML4, CALML5, CALML6, TP53, CDKN1A, BAX, DDB2, POLK, BAK1, GADD45G, GADD45A, GADD45B, CDK6, RB1, CDK4, CCND1, E2F1, E2F2, E2F3, CDKN2A, CTTN, EXOC7, RHOB, RHOC, PTPN11

Compounds: cGMP, trametinib, Vemurafenib, Sorafenib, PIP3, Regorafenib, Dabrafenib, Cobimetinib, Binimetinib

Linked pathways: Cell Cycle; p38 MAPK signaling; Regulation of actin cytoskeleton
Diagram labels: RTK; Legend; Activating mutation; Inactivating mutation or loss of heterozygosity; Amplification; Phosphorylation; Decreased expression; Melanocyte; Nucleus
Notes on components:
- RhoA: "The RhoA subfamily (RhoA, RhoB, and RhoC) of GTPases [...] In melanoma the RhoA subfamily, especially RhoC, promotes invasion and metastasis 5, 22, 50, and inhibition of the RhoA isoform suppresses tumor growth" Source: https://doi.org/10.1038/s41388-019-1074-1
- BAD {P at Ser75}: SOS1; son of sevenless homolog 1 (Drosophila)
- CDK6: CDK6; cyclin-dependent kinase 6 [EC:2.7.1.-]
- CDK4: CDK4; cyclin-dependent kinase 4 [EC:2.7.1.-]
- CCND1 {P at Thr286}: CCND3; cyclin D3
- E2F1: E2F1; E2F transcription factor 1
- E2F2: E2F2; E2F transcription factor 2
- E2F3: E2F3; E2F transcription factor 3
- P14ARF (CDKN2A): Alternate reading frame product of CDKN2A
- CCND1: CCND3; cyclin D3
Literature for components:
- GRM3: PMID 21946352
- NF1: PMID 26091043
- RAC1: PMID 22817889, 26091043, 22842228
- KDR {+}: PMID 26091043
- KIT {+}: PMID 26091043, 22453014
- ERBB4: PMID 19718025
- PREX2: PMID 22622578
- STK19 (WHR1): PMID 22817889
- MITF: PMID 16001072
- GRIN2A: PMID 30987166
- PTPN11: PMID 27650545
References:
- Berger MF et al. (2012) Melanoma genome sequencing reveals frequent PREX2 mutations. Nature. PMID 22622578
- Garraway LA et al. (2005) Integrative genomic analyses identify MITF as a lineage survival oncogene amplified in malignant melanoma. Nature. PMID 16001072
- Hodis E et al. (2012) A landscape of driver mutations in melanoma. Cell. PMID 22817889
- https://www.kegg.jp/dbget-bin/www_bget?pathway+hsa05218. KEGG Pathway hsa05218
- Krauthammer M et al. (2012) Exome sequencing identifies recurrent somatic RAC1 mutations in melanoma. Nat Genet. PMID 22842228
- Zhang Y et al. (1998) ARF promotes MDM2 degradation and stabilizes p53: ARF-INK4a locus deletion impairs both the Rb and p53 tumor suppression pathways. Cell. PMID 9529249
- Misek SA et al. (2020) Rho-mediated signaling promotes BRAF inhibitor resistance in de-differentiated melanoma cells. Oncogene. PMID 31659259
- Ren J et al. (2012) ERK1/2 regulate exocytosis through direct phosphorylation of the exocyst component Exo70. Dev Cell. PMID 22595671
- Yelamos O et al. (2016) Non-overlapping Clinical and Mutational Patterns in Melanomas from the Female Genital Tract and Atypical Genital Nevi Journal of Investigative Dermatology. PMID PMC5031419
- Postow MA et al. (2012) Therapeutic implications of KIT in melanoma. Cancer J. PMID 22453014
- (2015) Genomic Classification of Cutaneous Melanoma. Cell. PMID 26091043
- Cosci I et al. (2025) Molecular Basis of BRAF Inhibitor Resistance in Melanoma: A Systematic Review. Pharmaceuticals (Basel). PMID 40872623
- Kunz M et al. (2019) Modelling of Protein Kinase Signaling Pathways in Melanoma and Other Cancers. Cancers (Basel). PMID 30987166
- Zhang RY et al. (2016) SHP2 phosphatase as a novel therapeutic target for melanoma treatment. Oncotarget. PMID 27650545
- Prickett TD et al. (2011) Exon capture analysis of G protein-coupled receptors identifies activating mutations in GRM3 in melanoma. Nat Genet. PMID 21946352
- Prickett TD et al. (2009) Analysis of the tyrosine kinome in melanoma reveals recurrent mutations in ERBB4. Nat Genet. PMID 19718025